Tetrahydrofolate biosynthesis in Sutterella megalosphaeroides

Class: Cofactor biosynthesis. Proteins placed by automatic annotation (unreviewed entries).

Sub-pathway: 7,8-dihydrofolate from 2-amino-4-hydroxy-6-hydroxymethyl-7,8-dihydropteridine diphosphate and 4-aminobenzoate
Step 1 of 2: dihydropteroate synthase (EC 2.5.1.15). Genes: folP (SUTMEG_20120, A0A2Z6IC52)
  (7,8-dihydropterin-6-yl)methyl diphosphate + 4-aminobenzoate = 7,8-dihydropteroate + diphosphate [RHEA:19949]
Step 2 of 2: tetrahydrofolate synthase (EC 6.3.2.17); dihydrofolate synthase (EC 6.3.2.12). Genes: folC (SUTMEG_17880, A0A2Z6IE28)
  (6S)-5,6,7,8-tetrahydrofolyl-(gamma-L-Glu)(n) + L-glutamate + ATP = (6S)-5,6,7,8-tetrahydrofolyl-(gamma-L-Glu)(n+1) + ADP + phosphate + H(+) [RHEA:10580]
  7,8-dihydropteroate + L-glutamate + ATP = 7,8-dihydrofolate + ADP + phosphate + H(+) [RHEA:23584]
  10-formyltetrahydrofolyl-(gamma-L-Glu)(n) + L-glutamate + ATP = 10-formyltetrahydrofolyl-(gamma-L-Glu)(n+1) + ADP + phosphate + H(+) [RHEA:51904]
  (6R)-5,10-methylenetetrahydrofolyl-(gamma-L-Glu)(n) + L-glutamate + ATP = (6R)-5,10-methylenetetrahydrofolyl-(gamma-L-Glu)(n+1) + ADP + phosphate + H(+) [RHEA:51912]

Sub-pathway: 5,6,7,8-tetrahydrofolate from 7,8-dihydrofolate
Step 1 of 1: dihydrofolate reductase (EC 1.5.1.3). Genes: SUTMEG_18580 (A0A2Z6IE86)
  (6S)-5,6,7,8-tetrahydrofolate + NADP(+) = 7,8-dihydrofolate + NADPH + H(+) [RHEA:15009]

Not placed at a step:
Other members. Genes: folK (SUTMEG_04570, A0A2Z6ID42)
